A KEGG organism pathway
Organism: Anseongella ginsenosidimutans (Prokaryotes > Bacteria > Bacteroidota > Anseongella)
Genes are placed on KEGG's reference pathway by orthology. The organism may not use every step.

[Reaction sequence 1]
Step 1: 5-Phospho-alpha-D-ribose 1-diphosphate + L-Glutamine => 5-Phosphoribosylamine. 5-Phosphoribosylamine + Diphosphate + L-Glutamate <=> L-Glutamine + 5-Phospho-alpha-D-ribose 1-diphosphate + H2O (R01072, EC 2.4.2.14). Catalysed by amidophosphoribosyltransferase: FRZ59_11115.
Step 2: 5-Phosphoribosylamine => 5'-Phosphoribosylglycinamide. ATP + 5-Phosphoribosylamine + Glycine <=> ADP + Orthophosphate + 5'-Phosphoribosylglycinamide (R04144, EC 6.3.4.13). Catalysed by phosphoribosylamine---glycine ligase: purD (FRZ59_02570).
Step 3: 5'-Phosphoribosylglycinamide => 5'-Phosphoribosyl-N-formylglycinamide. 10-Formyltetrahydrofolate + 5'-Phosphoribosylglycinamide <=> Tetrahydrofolate + 5'-Phosphoribosyl-N-formylglycinamide (R04325, EC 2.1.2.2). Catalysed by phosphoribosylglycinamide formyltransferase 1: purN (FRZ59_00960).
Step 4: 5'-Phosphoribosyl-N-formylglycinamide => 2-(Formamido)-N1-(5'-phosphoribosyl)acetamidine. ATP + 5'-Phosphoribosyl-N-formylglycinamide + L-Glutamine + H2O <=> ADP + Orthophosphate + 2-(Formamido)-N1-(5'-phosphoribosyl)acetamidine + L-Glutamate (R04463, EC 6.3.5.3). Catalysed by phosphoribosylformylglycinamidine synthase subunit PurS: purS (FRZ59_16080); phosphoribosylformylglycinamidine synthase subunit PurQ / glutaminase: purQ (FRZ59_06955); phosphoribosylformylglycinamidine synthase subunit PurL: purL (FRZ59_13920).
Step 5: 2-(Formamido)-N1-(5'-phosphoribosyl)acetamidine => Aminoimidazole ribotide. ATP + 2-(Formamido)-N1-(5'-phosphoribosyl)acetamidine <=> ADP + Orthophosphate + Aminoimidazole ribotide (R04208, EC 6.3.3.1). Catalysed by phosphoribosylformylglycinamidine cyclo-ligase: FRZ59_13955.
Step 6: Aminoimidazole ribotide => 5-Carboxyamino-1-(5-phospho-D-ribosyl)imidazole. ATP + Aminoimidazole ribotide + HCO3- <=> ADP + Orthophosphate + 5-Carboxyamino-1-(5-phospho-D-ribosyl)imidazole (R07404, EC 6.3.4.18). Catalysed by 5-(carboxyamino)imidazole ribonucleotide synthase: FRZ59_15705.
Step 7: 5-Carboxyamino-1-(5-phospho-D-ribosyl)imidazole <=> 1-(5-Phospho-D-ribosyl)-5-amino-4-imidazolecarboxylate (R07405, EC 5.4.99.18). Catalysed by 5-(carboxyamino)imidazole ribonucleotide mutase: purE (FRZ59_15700).
Step 8: 1-(5-Phospho-D-ribosyl)-5-amino-4-imidazolecarboxylate <=> 1-(5'-Phosphoribosyl)-5-amino-4-(N-succinocarboxamide)-imidazole. ATP + 1-(5-Phospho-D-ribosyl)-5-amino-4-imidazolecarboxylate + L-Aspartate <=> ADP + Orthophosphate + 1-(5'-Phosphoribosyl)-5-amino-4-(N-succinocarboxamide)-imidazole (R04591, EC 6.3.2.6). Catalysed by phosphoribosylaminoimidazole-succinocarboxamide synthase: FRZ59_13980.
Step 9: 1-(5'-Phosphoribosyl)-5-amino-4-(N-succinocarboxamide)-imidazole <=> 1-(5'-Phosphoribosyl)-5-amino-4-imidazolecarboxamide. 1-(5'-Phosphoribosyl)-5-amino-4-(N-succinocarboxamide)-imidazole <=> Fumarate + 1-(5'-Phosphoribosyl)-5-amino-4-imidazolecarboxamide (R04559, EC 4.3.2.2). Catalysed by adenylosuccinate lyase: purB (FRZ59_15745).
Step 10: 1-(5'-Phosphoribosyl)-5-amino-4-imidazolecarboxamide => 1-(5'-Phosphoribosyl)-5-formamido-4-imidazolecarboxamide. 10-Formyltetrahydrofolate + 1-(5'-Phosphoribosyl)-5-amino-4-imidazolecarboxamide <=> Tetrahydrofolate + 1-(5'-Phosphoribosyl)-5-formamido-4-imidazolecarboxamide (R04560, EC 2.1.2.3). Catalysed by phosphoribosylaminoimidazolecarboxamide formyltransferase / IMP cyclohydrolase: purH (FRZ59_00965).
Step 11: 1-(5'-Phosphoribosyl)-5-formamido-4-imidazolecarboxamide <=> IMP. IMP + H2O <=> 1-(5'-Phosphoribosyl)-5-formamido-4-imidazolecarboxamide (R01127, EC 3.5.4.10). Catalysed by phosphoribosylaminoimidazolecarboxamide formyltransferase / IMP cyclohydrolase: purH.

[Reaction sequence 2]
Step 1: IMP => Xanthosine 5'-phosphate. IMP + NAD+ + H2O <=> Xanthosine 5'-phosphate + NADH + H+ (R01130, EC 1.1.1.205). Catalysed by IMP dehydrogenase: guaB (FRZ59_13790).
Step 2: Xanthosine 5'-phosphate => GMP. ATP + Xanthosine 5'-phosphate + Ammonia <=> AMP + Diphosphate + GMP (R01230, EC 6.3.5.2). Catalysed by GMP synthase (glutamine-hydrolysing): guaA (FRZ59_10470). Alternatively: ATP + Xanthosine 5'-phosphate + L-Glutamine + H2O <=> AMP + Diphosphate + GMP + L-Glutamate (R01231, EC 6.3.5.2). Catalysed by GMP synthase (glutamine-hydrolysing): guaA.
Step 3: GMP <=> GDP. ATP + GMP <=> ADP + GDP (R00332, EC 2.7.4.8). Catalysed by guanylate kinase: FRZ59_06615.
Step 4: GDP <=> GTP. ATP + GDP <=> ADP + GTP (R00330, EC 2.7.4.6). Catalysed by nucleoside-diphosphate kinase: FRZ59_18270.

[Reaction sequence 3]
Step 1: IMP => N6-(1,2-Dicarboxyethyl)-AMP. GTP + IMP + L-Aspartate <=> GDP + Orthophosphate + N6-(1,2-Dicarboxyethyl)-AMP (R01135, EC 6.3.4.4). Catalysed by adenylosuccinate synthase: FRZ59_13640.
Step 2: N6-(1,2-Dicarboxyethyl)-AMP => AMP. N6-(1,2-Dicarboxyethyl)-AMP <=> Fumarate + AMP (R01083, EC 4.3.2.2). Catalysed by adenylosuccinate lyase: purB.
Step 3: AMP <=> ADP. ATP + AMP <=> 2 ADP (R00127, EC 2.7.4.3). Catalysed by adenylate kinase: FRZ59_16470.
Step 4: ADP <=> ATP. ATP + NDP <=> ADP + Nucleoside triphosphate (R00331, EC 2.7.4.6). Catalysed by nucleoside-diphosphate kinase: FRZ59_18270.

[Reaction sequence 4]
Step 1: ADP => dADP. dADP + Thioredoxin disulfide + H2O <=> Thioredoxin + ADP (R02017, EC 1.17.4.1). Catalysed by ribonucleoside-diphosphate reductase alpha chain: FRZ59_18240, FRZ59_02965; ribonucleoside-diphosphate reductase beta chain: FRZ59_18235.
Step 2: dADP <=> dATP. ATP + dADP <=> ADP + dATP (R01137, EC 2.7.4.6). Catalysed by nucleoside-diphosphate kinase: FRZ59_18270.
Step 3: New starting compound: GDP => dGDP. dGDP + Thioredoxin disulfide + H2O <=> GDP + Thioredoxin (R02019, EC 1.17.4.1). Catalysed by ribonucleoside-diphosphate reductase alpha chain: FRZ59_18240, FRZ59_02965; ribonucleoside-diphosphate reductase beta chain: FRZ59_18235.
Step 4: dGDP <=> dGTP. ATP + dGDP <=> ADP + dGTP (R01857, EC 2.7.4.6). Catalysed by nucleoside-diphosphate kinase: FRZ59_18270.
Step 5: New starting compound: CDP => dCDP. dCDP + Thioredoxin disulfide + H2O <=> Thioredoxin + CDP (R02024, EC 1.17.4.1). Catalysed by ribonucleoside-diphosphate reductase alpha chain: FRZ59_18240, FRZ59_02965; ribonucleoside-diphosphate reductase beta chain: FRZ59_18235.
Step 6: dCDP => dCTP. ATP + dCDP <=> ADP + dCTP (R02326, EC 2.7.4.6). Catalysed by nucleoside-diphosphate kinase: FRZ59_18270.
Step 7: New starting compound: UDP => dUDP. dUDP + Thioredoxin disulfide + H2O <=> Thioredoxin + UDP (R02018, EC 1.17.4.1). Catalysed by ribonucleoside-diphosphate reductase alpha chain: FRZ59_18240, FRZ59_02965; ribonucleoside-diphosphate reductase beta chain: FRZ59_18235.
Step 8: dUDP => dUTP. ATP + dUDP <=> ADP + dUTP (R02331, EC 2.7.4.6). Catalysed by nucleoside-diphosphate kinase: FRZ59_18270.

[Further reactions]
  IMP => Inosine. IMP + H2O <=> Inosine + Orthophosphate (R01126, EC 3.1.3.5). Catalysed by 5'/3'-nucleotidase: surE (FRZ59_09390).
  AMP => Adenosine. AMP + H2O <=> Adenosine + Orthophosphate (R00183, EC 3.1.3.5). Catalysed by 5'/3'-nucleotidase: surE.
  GMP => Guanosine. GMP + H2O <=> Guanosine + Orthophosphate (R01227, EC 3.1.3.5). Catalysed by 5'/3'-nucleotidase: surE.
  D-Ribose 5-phosphate => 5-Phospho-alpha-D-ribose 1-diphosphate. ATP + D-Ribose 5-phosphate <=> AMP + 5-Phospho-alpha-D-ribose 1-diphosphate (R01049, EC 2.7.6.1). Catalysed by ribose-phosphate pyrophosphokinase: FRZ59_09130.
  1-(5'-Phosphoribosyl)-5-amino-4-imidazolecarboxamide <=> 5-Amino-4-imidazolecarboxyamide. 1-(5'-Phosphoribosyl)-5-amino-4-imidazolecarboxamide + Diphosphate <=> 5-Amino-4-imidazolecarboxyamide + 5-Phospho-alpha-D-ribose 1-diphosphate (R04378, EC 2.4.2.7). Catalysed by adenine phosphoribosyltransferase: FRZ59_08215.
  AMP => Adenine. AMP + H2O <=> Adenine + D-Ribose 5-phosphate (R00182, EC 3.2.2.4). Catalysed by AMP nucleosidase: FRZ59_05210.
  Deoxyadenosine => dAMP. ATP + Deoxyadenosine <=> ADP + dAMP (R02089, EC 2.7.1.76). Catalysed by deoxyadenosine/deoxycytidine kinase: FRZ59_10655.
  dAMP <=> dADP. ATP + dAMP <=> ADP + dADP (R01547, EC 2.7.4.3). Catalysed by adenylate kinase: FRZ59_16470.
  dAMP <=> Deoxyadenosine. dAMP + H2O <=> Deoxyadenosine + Orthophosphate (R02088, EC 3.1.3.5, 3.1.3.89). Catalysed by 5'/3'-nucleotidase: surE; 5'-nucleotidase: FRZ59_00730.
  AMP <=> Adenine. AMP + Diphosphate <=> Adenine + 5-Phospho-alpha-D-ribose 1-diphosphate (R00190, EC 2.4.2.7). Catalysed by adenine phosphoribosyltransferase: FRZ59_08215.
  Xanthosine 5'-phosphate => Xanthosine. Xanthosine 5'-phosphate + H2O <=> Xanthosine + Orthophosphate (R02719, EC 3.1.3.5). Catalysed by 5'/3'-nucleotidase: surE.
  ATP => 3',5'-Cyclic AMP. ATP <=> 3',5'-Cyclic AMP + Diphosphate (R00089, EC 4.6.1.1). Catalysed by adenylate cyclase: FRZ59_04060.
  dGTP => dGMP. dGTP + H2O <=> dGMP + Diphosphate (R01855, EC 3.6.1.-). Catalysed by XTP/dITP diphosphohydrolase: FRZ59_01425.
  dGMP <=> Deoxyguanosine. dGMP + H2O <=> Deoxyguanosine + Orthophosphate (R01968, EC 3.1.3.5, 3.1.3.89). Catalysed by 5'/3'-nucleotidase: surE; 5'-nucleotidase: FRZ59_00730.
  dGMP <=> dGDP. ATP + dGMP <=> ADP + dGDP (R02090, EC 2.7.4.8). Catalysed by guanylate kinase: FRZ59_06615.
  N6-Succino-2-amino-2'-deoxyadenylate => dZMP. N6-Succino-2-amino-2'-deoxyadenylate <=> dZMP + Fumarate (R12851, EC 4.3.2.2). Catalysed by adenylosuccinate lyase: purB.
  dZMP => dZDP. dZMP + ATP <=> dZDP + ADP (R12852, EC 2.7.4.8). Catalysed by guanylate kinase: FRZ59_06615.
  dZDP => dZTP. dZDP + ATP <=> dZTP + ADP (R12853, EC 2.7.4.6). Catalysed by nucleoside-diphosphate kinase: FRZ59_18270.
  GTP => Guanosine 3'-diphosphate 5'-triphosphate. ATP + GTP <=> AMP + Guanosine 3'-diphosphate 5'-triphosphate (R00429, EC 2.7.6.5). Catalysed by GTP diphosphokinase / guanosine-3',5'-bis(diphosphate) 3'-diphosphatase: FRZ59_13630.
  Guanosine 3'-diphosphate 5'-triphosphate <=> Guanosine 3',5'-bis(diphosphate). Guanosine 3'-diphosphate 5'-triphosphate + H2O <=> Guanosine 3',5'-bis(diphosphate) + Orthophosphate (R03409, EC 3.6.1.11, 3.6.1.40). Catalysed by exopolyphosphatase / guanosine-5'-triphosphate,3'-diphosphate pyrophosphatase: FRZ59_13440.
  Guanosine 3',5'-bis(diphosphate) <=> GDP. Guanosine 3',5'-bis(diphosphate) + H2O <=> GDP + Diphosphate (R00336, EC 3.1.7.2). Catalysed by GTP diphosphokinase / guanosine-3',5'-bis(diphosphate) 3'-diphosphatase: FRZ59_13630.
  GTP => 3',5'-Cyclic GMP. GTP <=> 3',5'-Cyclic GMP + Diphosphate (R00434, EC 4.6.1.1). Catalysed by adenylate cyclase: FRZ59_04060.
  IDP <=> ITP. ATP + IDP <=> ADP + ITP (R00722, EC 2.7.4.6). Catalysed by nucleoside-diphosphate kinase: FRZ59_18270.
  ITP => IMP. ITP + H2O <=> IMP + Diphosphate (R00720, EC 3.6.1.66). Catalysed by XTP/dITP diphosphohydrolase: FRZ59_01425.
  XTP => Xanthosine 5'-phosphate. XTP + H2O <=> Xanthosine 5'-phosphate + Diphosphate (R02720, EC 3.6.1.66). Catalysed by XTP/dITP diphosphohydrolase: FRZ59_01425.
  dIDP <=> dITP. ATP + dIDP <=> ADP + dITP (R03530, EC 2.7.4.6). Catalysed by nucleoside-diphosphate kinase: FRZ59_18270.
  dITP => 2'-Deoxyinosine 5'-phosphate. dITP + H2O <=> 2'-Deoxyinosine 5'-phosphate + Diphosphate (R03531, EC 3.6.1.66). Catalysed by XTP/dITP diphosphohydrolase: FRZ59_01425.
  3'-AMP => Adenosine. 3'-AMP + H2O <=> Adenosine + Orthophosphate (R01562, EC 3.1.3.6). Catalysed by 5'/3'-nucleotidase: surE.
  Guanosine 3'-phosphate => Guanosine. Guanosine 3'-phosphate + H2O <=> Guanosine + Orthophosphate (R02148, EC 3.1.3.6). Catalysed by 5'/3'-nucleotidase: surE.
  Sulfate => Adenylyl sulfate. ATP + Sulfate <=> Diphosphate + Adenylyl sulfate (R00529, EC 2.7.7.4). Catalysed by sulfate adenylyltransferase subunit 2: cysD (FRZ59_07335).
  Adenylyl sulfate => 3'-Phosphoadenylyl sulfate. ATP + Adenylyl sulfate <=> ADP + 3'-Phosphoadenylyl sulfate (R00509, EC 2.7.1.25). Catalysed by adenylylsulfate kinase: cysC (FRZ59_07330).

Name of this pathway: Purine metabolism - Anseongella ginsenosidimutans
KEGG pathway agd00230
Class: Metabolism > Nucleotide metabolism

[Modules complete in this genome]
  De novo purine biosynthesis, PRPP + glutamine => IMP (M00048)
  Adenine ribonucleotide biosynthesis, IMP => ADP,ATP (M00049)
  Guanine ribonucleotide biosynthesis, IMP => GDP,GTP (M00050)
  Deoxyribonucleotide biosynthesis, ADP/GDP/CDP/UDP => dATP/dGTP/dCTP/dUTP (M00053)
  PRPP biosynthesis, ribose-5P => PRPP (M00005)
